Organism: Punica granatum
Source: MapMan bin assignment (PLAZA 5.0)

Bifunctional kinase and ribonuclease (1):
PGR102G3164

Transcription factor (2):
PGR083G2384, PGR031G1027

Regulatory mediator (9):
PGR004G1469, PGR004G1661, PGR004G2505, PGR031G0722, PGR031G3875, PGR042G0814, PGR042G2765, PGR042G3474, PGR083G1291

MapMan bin: Multi-process regulation > UPR (Unfolded Protein Response) signalling > IRE1-bZIP60 pathway
Identifier: 27.11.1
Parent bin: Multi-process regulation > UPR (Unfolded Protein Response) signalling
Child terms with annotated genes: Multi-process regulation > UPR (Unfolded Protein Response) signalling > IRE1-bZIP60 pathway > bifunctional protein kinase and ribonuclease (IRE1) (1); Multi-process regulation > UPR (Unfolded Protein Response) signalling > IRE1-bZIP60 pathway > transcription factor (bZIP60) (2); Multi-process regulation > UPR (Unfolded Protein Response) signalling > IRE1-bZIP60 pathway > regulatory mediator (SVB) (9)
